# Nucleotide excision repair - Glaciimonas sp. PAMC28666
KEGG pathway glc03420
Organism: Glaciimonas sp. PAMC28666 (Prokaryotes > Bacteria > Betaproteobacteria > Glaciimonas)
Genes are placed on KEGG's reference pathway by orthology. The organism may not use every step.
Class: Genetic Information Processing > Replication and repair

[Genes]
* mfd (JQN73_00400): transcription-repair coupling factor [K03723; EC 5.6.2.4]
* uvrA (JQN73_10250): excinuclease ABC subunit UvrA [K03701]
* uvrB (JQN73_17030): excinuclease ABC subunit UvrB [K03702]
* uvrC (JQN73_03385): excinuclease ABC subunit UvrC [K03703]
* JQN73_11945: UvrD-helicase domain-containing protein [K03657; EC 5.6.2.4]
* polA (JQN73_11970): DNA polymerase I [K02335; EC 2.7.7.7]
* ligA (JQN73_17865): NAD-dependent DNA ligase LigA [K01972; EC 6.5.1.2]
* JQN73_20460: ATP-dependent DNA helicase [K10844; EC 5.6.2.3]
